Pathway: Peroxisome - Xanthomonas indica
KEGG pathway xin04146
Organism: Xanthomonas indica (Prokaryotes > Bacteria > other Gammaproteobacteria > Xanthomonas)
Derived from the reference map by orthology, which does not show that the pathway is active here.
Only part of this genome's gene assignments is listed here.
Class: Cellular Processes > Transport and catabolism

## Genes
nudC (Q7W82_04585): NAD+ diphosphatase [K03426; EC 3.6.1.22]
Q7W82_02045: superoxide dismutase family protein [K04565; EC 1.15.1.1]
